Glyoxylate and dicarboxylate metabolism in Paeniclostridium sordellii R32668
Subsystem of AGORA2 Paeniclostridium sordellii R32668, a genome-scale metabolic model of Paeniclostridium sordellii R32668, version 2.01. It holds 7 reactions and 5 genes.
Reactions are grouped by the subsystem they have in other AGORA2 strains.

reaction | equation | compartment | EC | gene rule | PMID
GLYCTO1: Glycolate oxidase | glycolate + O2 -> glyoxylate + Hydrogen peroxide | cytoplasm | 1.1.3.15 | unknown gene and Paeniclostridium_sordellii_R32668__.RAST.CDS.2032 | -
GLXO1: Glyoxylate Oxidase | glyoxylate + Water + Nicotinamide adenine dinucleotide -> 2 proton + Nicotinamide adenine dinucleotide - reduced + oxalate(2-) | cytoplasm | - | Paeniclostridium_sordellii_R32668__.RAST.CDS.433 | -
GLYCTO2: Glycolate oxidase | glycolate + Ubiquinone-8 -> glyoxylate + Ubiquinol-8 | cytoplasm | 1.1.3.15 | Paeniclostridium_sordellii_R32668__.RAST.CDS.2032 and unknown genes | -
GLYCTO3: Glycolate oxidase | glycolate + Menaquinone 8 -> glyoxylate + Menaquinol 8 | cytoplasm | 1.1.3.15 | unknown genes and Paeniclostridium_sordellii_R32668__.RAST.CDS.2032 | -
GLYCTO4: Glycolate oxidase | 2-Demethylmenaquinone 8 + glycolate -> 2-Demethylmenaquinol 8 + glyoxylate | cytoplasm | 1.1.3.15 | unknown gene and Paeniclostridium_sordellii_R32668__.RAST.CDS.2032 and unknown gene | -
LCARS: lacaldehyde reductase (S-propane-1,2-diol forming) | proton + (S)-lactaldehyde + Nicotinamide adenine dinucleotide - reduced <-> (S)-propane-1,2-diol + Nicotinamide adenine dinucleotide | cytoplasm | 1.1.1.77 | Paeniclostridium_sordellii_R32668__.RAST.CDS.1351 | -
TARTD: L(+)-tartrate dehydratase | L-tartrate -> Water + Oxaloacetate | cytoplasm | 4.2.1.32 | Paeniclostridium_sordellii_R32668__.RAST.CDS.3566 or Paeniclostridium_sordellii_R32668__.RAST.CDS.3567 | -